CDP-diacylglycerol biosynthesis in Oikopleura dioica

Class: Phospholipid metabolism. Proteins placed by automatic annotation (unreviewed entries).

Sub-pathway: CDP-diacylglycerol from sn-glycerol 3-phosphate
Step 3 of 3: phosphatidate cytidylyltransferase (EC 2.7.7.41). Genes: GSOID_T00014905001 (E4X0U7)
  a 1,2-diacyl-sn-glycero-3-phosphate + CTP + H(+) = a CDP-1,2-diacyl-sn-glycerol + diphosphate [RHEA:16229]
  1-octadecanoyl-2-(9Z-octadecenoyl)-sn-glycero-3-phosphate + CTP + H(+) = 1-octadecanoyl-2-(9Z-octadecenoyl)-sn-glycero-3-cytidine-5'-diphosphate + diphosphate [RHEA:45664]
  1,2-di-(9Z,12Z-octadecadienoyl)-sn-glycero-3-phosphate + CTP + H(+) = 1,2-di-(9Z,12Z-octadecadienoyl)-sn-glycero-3-cytidine-5'-diphosphate + diphosphate [RHEA:45672]
  1-octadecanoyl-2-(9Z,12Z-octadecadienoyl)-sn-glycero-3-phosphate + CTP + H(+) = 1-octadecanoyl-2-(9Z,12Z-octadecadienoyl)-sn-glycero-3-cytidine-5'-diphosphate + diphosphate [RHEA:45660]
  1,2-di-(5Z,8Z,11Z,14Z)-eicosatetraenoyl-sn-glycero-3-phosphate + CTP + H(+) = 1,2-di-(5Z,8Z,11Z,14Z-eicosatetraenoyl)-sn-glycero-3-cytidine-5'-diphosphate + diphosphate [RHEA:45656]
  1,2-di-(9Z-octadecenoyl)-sn-glycero-3-phosphate + CTP + H(+) = 1,2-di-(9Z-octadecenoyl)-sn-glycero-3-cytidine-5'-diphosphate + diphosphate [RHEA:45676]
  1-octadecanoyl-2-(5Z,8Z,11Z,14Z-eicosatetraenoyl)-sn-glycero-3-phosphate + CTP + H(+) = 1-octadecanoyl-2-(5Z,8Z,11Z,14Z-eicosatetraenoyl)-sn-glycero-3-cytidine-5'-diphosphate + diphosphate [RHEA:45648]
  1-hexadecanoyl-2-(5Z,8Z,11Z,14Z-eicosatetraenoyl)-sn-glycero-3-phosphate + CTP + H(+) = 1-hexadecanoyl-2-(5Z,8Z,11Z,14Z-eicosatetraenoyl)-sn-glycero-3-cytidine-5'-diphosphate + diphosphate [RHEA:45652]
  1-octadecanoyl-2-(4Z,7Z,10Z,13Z,16Z,19Z-docosahexaenoyl)-sn-glycero-3-phosphate + CTP + H(+) = 1-octadecanoyl-2-(4Z,7Z,10Z,13Z,16Z,19Z-docosahexaenoyl)-sn-glycero-3-cytidine-5'-diphosphate + diphosphate [RHEA:45668]

Not placed at a step:
Other members. Genes: GSOID_T00017945001 (E4XQJ2)
